Tricarboxylic acid cycle in Mesorhizobium zhangyense

Class: Carbohydrate metabolism. Proteins placed by automatic annotation (unreviewed entries).

Sub-pathway: isocitrate from oxaloacetate
Step 1 of 2: citrate synthase (unknown stereospecificity) (EC 2.3.3.16); citrate (Si)-synthase (EC 2.3.3.1). Genes: gltA (G6N74_02910, A0A7C9V6Q8)
  oxaloacetate + acetyl-CoA + H2O = citrate + CoA + H(+) [RHEA:16845]
Step 2 of 2: aconitate hydratase (EC 4.2.1.3); 2-methylisocitrate dehydratase (EC 4.2.1.99). Genes: acnA (G6N74_12910, A0A7C9V6C2)
  citrate = D-threo-isocitrate [RHEA:10336]
  (2S,3R)-3-hydroxybutane-1,2,3-tricarboxylate = 2-methyl-cis-aconitate + H2O [RHEA:17941]

Sub-pathway: succinate from succinyl-CoA (ligase route)
Step 1 of 1: succinate--CoA ligase (ADP-forming) (EC 6.2.1.5); succinate--CoA ligase (GDP-forming) (EC 6.2.1.4). Genes: sucD (G6N74_13025, A0A7C9VDS8)
  succinate + ATP + CoA = succinyl-CoA + ADP + phosphate [RHEA:17661]
  GTP + succinate + CoA = succinyl-CoA + GDP + phosphate [RHEA:22120]
Step 1 of 1: succinate--CoA ligase (ADP-forming) (EC 6.2.1.5); succinate--CoA ligase (GDP-forming) (EC 6.2.1.4); malate--CoA ligase (EC 6.2.1.9). Genes: sucC (G6N74_13015, A0A7C9V9S6)
  succinate + ATP + CoA = succinyl-CoA + ADP + phosphate [RHEA:17661]
  GTP + succinate + CoA = succinyl-CoA + GDP + phosphate [RHEA:22120]
  (S)-malate + ATP + CoA = (S)-malyl-CoA + ADP + phosphate [RHEA:26193]

Sub-pathway: fumarate from succinate (eukaryal route)
Step 1 of 1: succinate dehydrogenase (EC 1.3.5.1). Genes: G6N74_13170 (A0A7C9R7X5), G6N74_13180 (A0A7C9R8C0)
  a quinone + succinate = fumarate + a quinol [RHEA:40523]

Sub-pathway: (S)-malate from fumarate
Step 1 of 1: fumarate hydratase (EC 4.2.1.2). Genes: fumC (G6N74_19890, A0A7C9R9H3)
  (S)-malate = fumarate + H2O [RHEA:12460]

Not placed at a step:
Other members. Genes: sdhD (G6N74_13165, A0A7C9R7L0), G6N74_29365 (A0A7C9VAN5)
